Nitrate reduction (assimilation) in Pseudomonas saudiphocaensis

Class: Nitrogen metabolism. Proteins placed by automatic annotation (unreviewed entries).

Other members. Genes: BN1079_00474 (A0A078LTF4)
